Organism: Nocardia aurantia. Proteins placed by automatic annotation (unreviewed entries).

Sub-pathway: dimethylallyl diphosphate from (2E)-4-hydroxy-3-methylbutenyl diphosphate
Step 1 of 1: 4-hydroxy-3-methylbut-2-enyl diphosphate reductase (EC 1.17.7.4). Genes: ispH2 (NRB56_41150, A0A7K0DS10)
  dimethylallyl diphosphate + 2 oxidized [2Fe-2S]-[ferredoxin] + H2O = (2E)-4-hydroxy-3-methylbut-2-enyl diphosphate + 2 reduced [2Fe-2S]-[ferredoxin] + 2 H(+) [RHEA:24825]
  isopentenyl diphosphate + 2 oxidized [2Fe-2S]-[ferredoxin] + H2O = (2E)-4-hydroxy-3-methylbut-2-enyl diphosphate + 2 reduced [2Fe-2S]-[ferredoxin] + 2 H(+) [RHEA:24488]

Sub-pathway: dimethylallyl diphosphate from isopentenyl diphosphate
Step 1 of 1: isopentenyl-diphosphate Delta-isomerase (EC 5.3.3.2). Genes: idi_1 (NRB56_65160, A0A7K0DYZ3)
  isopentenyl diphosphate = dimethylallyl diphosphate [RHEA:23284]

Pathway: dimethylallyl diphosphate biosynthesis (isoprenoid biosynthesis) in Nocardia aurantia.
